# Glycolysis / Gluconeogenesis - Antrostomus carolinensis (chuck-will's-widow)
KEGG pathway acar00010
Organism: Antrostomus carolinensis (chuck-will's-widow) (Eukaryotes > Animals > Birds > other Neoaves)
The steps and any description are KEGG's general ones. This genome's genes are matched to them by orthology.
Class: Metabolism > Carbohydrate metabolism

Glycolysis is the process of converting glucose into pyruvate and generating small amounts of ATP (energy) and NADH (reducing power). It is a central pathway that produces important precursor metabolites: six-carbon compounds of glucose-6P and fructose-6P and three-carbon compounds of glycerone-P, glyceraldehyde-3P, glycerate-3P, phosphoenolpyruvate, and pyruvate. Acetyl-CoA, another important precursor metabolite, is produced by oxidative decarboxylation of pyruvate. When the enzyme genes of this pathway are examined in completely sequenced genomes, the reaction steps of three-carbon compounds from glycerone-P to pyruvate form a conserved core module, which is found in almost all organisms and which sometimes contains operon structures in bacterial genomes. Gluconeogenesis is a synthesis pathway of glucose from noncarbohydrate precursors. It is essentially a reversal of glycolysis with minor variations of alternative paths.

Glycolysis (Embden-Meyerhof pathway), glucose => pyruvate (module M00001, complete in this genome)
(1) alpha-D-Glucose => alpha-D-Glucose 6-phosphate. ATP + alpha-D-Glucose <=> ADP + alpha-D-Glucose 6-phosphate (R01786, EC 2.7.1.1). Catalysed by hexokinase: 104524158, HK1 (104529267), HKDC1 (104528495).
(2) alpha-D-Glucose 6-phosphate <=> D-Fructose 6-phosphate (R13199, EC 5.3.1.9). Catalysed by glucose-6-phosphate isomerase: GPI (104520698).
(3) D-Fructose 6-phosphate => D-Fructose 1,6-bisphosphate. ATP + D-Fructose 6-phosphate <=> ADP + D-Fructose 1,6-bisphosphate (R00756, EC 2.7.1.11). Catalysed by 6-phosphofructokinase 1: PFKP (104529385), 104526086.
(4) D-Fructose 1,6-bisphosphate <=> Glycerone phosphate + D-Glyceraldehyde 3-phosphate (R01068, EC 4.1.2.13). Catalysed by fructose-bisphosphate aldolase, class I: 104532903, 104518854.
(5) Glycerone phosphate <=> D-Glyceraldehyde 3-phosphate. D-Glyceraldehyde 3-phosphate <=> Glycerone phosphate (R01015, EC 5.3.1.1). Catalysed by triosephosphate isomerase (TIM): TPI1 (104526425).
(6) D-Glyceraldehyde 3-phosphate <=> 3-Phospho-D-glyceroyl phosphate. D-Glyceraldehyde 3-phosphate + Orthophosphate + NAD+ <=> 3-Phospho-D-glyceroyl phosphate + NADH + H+ (R01061, EC 1.2.1.12). Catalysed by glyceraldehyde 3-phosphate dehydrogenase (phosphorylating): GAPDH (104518546).
(7) 3-Phospho-D-glyceroyl phosphate <=> 3-Phospho-D-glycerate. ATP + 3-Phospho-D-glycerate <=> ADP + 3-Phospho-D-glyceroyl phosphate (R01512, EC 2.7.2.3). Catalysed by phosphoglycerate kinase: PGK1 (104525788).
(8) 3-Phospho-D-glycerate <=> 2-Phospho-D-glycerate. 2-Phospho-D-glycerate <=> 3-Phospho-D-glycerate (R01518, EC 5.4.2.11). Catalysed by 2,3-bisphosphoglycerate-dependent phosphoglycerate mutase: 104518367; bisphosphoglycerate/phosphoglycerate mutase: BPGM (104529043).
(9) 2-Phospho-D-glycerate <=> Phosphoenolpyruvate. 2-Phospho-D-glycerate <=> Phosphoenolpyruvate + H2O (R00658, EC 4.2.1.11). Catalysed by enolase 1/2/3: 104524573, 104526141; enolase 4: ENO4 (104526806).
(10) Phosphoenolpyruvate => Pyruvate. ATP + Pyruvate <=> ADP + Phosphoenolpyruvate (R00200, EC 2.7.1.40). Catalysed by pyruvate kinase: PKM (104518580).

Gluconeogenesis, oxaloacetate => fructose-6P (module M00003, complete in this genome)
(1) Oxaloacetate => Phosphoenolpyruvate. GTP + Oxaloacetate <=> GDP + Phosphoenolpyruvate + CO2 (R00431, EC 4.1.1.32). Catalysed by phosphoenolpyruvate carboxykinase (GTP): PCK1 (104522663). Alternatively: ITP + Oxaloacetate <=> IDP + Phosphoenolpyruvate + CO2 (R00726, EC 4.1.1.32). Catalysed by phosphoenolpyruvate carboxykinase (GTP): PCK1.
(2) Phosphoenolpyruvate <=> 2-Phospho-D-glycerate. Reaction R00658 (104524573, 104526141, ENO4), as in step 9 of module M00001.
(3) 2-Phospho-D-glycerate <=> 3-Phospho-D-glycerate. Reaction R01518 (104518367, BPGM), as in step 8 of module M00001.
(4) 3-Phospho-D-glycerate <=> 3-Phospho-D-glyceroyl phosphate. Reaction R01512 (PGK1), as in step 7 of module M00001.
(5) 3-Phospho-D-glyceroyl phosphate <=> D-Glyceraldehyde 3-phosphate. Reaction R01061 (GAPDH), as in step 6 of module M00001.
(6) D-Glyceraldehyde 3-phosphate <=> Glycerone phosphate. Reaction R01015 (TPI1), as in step 5 of module M00001.
(7) Glycerone phosphate + D-Glyceraldehyde 3-phosphate <=> D-Fructose 1,6-bisphosphate. Reaction R01068 (104532903, 104518854), as in step 4 of module M00001.
(8) D-Fructose 1,6-bisphosphate => D-Fructose 6-phosphate. D-Fructose 1,6-bisphosphate + H2O <=> D-Fructose 6-phosphate + Orthophosphate (R00762, EC 3.1.3.11). Catalysed by fructose-1,6-bisphosphatase I: 104519224, 104518618.

Pyruvate oxidation, pyruvate => acetyl-CoA (module M00307, complete in this genome)
(1) Pyruvate + Thiamin diphosphate => 2-(alpha-Hydroxyethyl)thiamine diphosphate. Pyruvate + Thiamin diphosphate <=> 2-(alpha-Hydroxyethyl)thiamine diphosphate + CO2 (R00014, EC 1.2.4.1). Catalysed by pyruvate dehydrogenase E1 component subunit alpha: PDHA1 (104524327); pyruvate dehydrogenase E1 component subunit beta: PDHB (104529913).
(2) 2-(alpha-Hydroxyethyl)thiamine diphosphate + Enzyme N6-(lipoyl)lysine <=> [Dihydrolipoyllysine-residue acetyltransferase] S-acetyldihydrolipoyllysine + Thiamin diphosphate (R03270, EC 1.2.4.1). Catalysed by pyruvate dehydrogenase E1 component subunit alpha: PDHA1; pyruvate dehydrogenase E1 component subunit beta: PDHB.
(3) [Dihydrolipoyllysine-residue acetyltransferase] S-acetyldihydrolipoyllysine <=> Acetyl-CoA + Enzyme N6-(dihydrolipoyl)lysine. Acetyl-CoA + Enzyme N6-(dihydrolipoyl)lysine <=> CoA + [Dihydrolipoyllysine-residue acetyltransferase] S-acetyldihydrolipoyllysine (R02569, EC 2.3.1.12). Catalysed by pyruvate dehydrogenase E2 component (dihydrolipoyllysine-residue acetyltransferase): DLAT (104518452).
  Alternative to steps 1-3: Pyruvate => Acetyl-CoA. Pyruvate + CoA + NAD+ <=> Acetyl-CoA + CO2 + NADH + H+ (R00209, EC 1.2.1.104). Catalysed by pyruvate dehydrogenase E1 component subunit alpha: PDHA1; pyruvate dehydrogenase E1 component subunit beta: PDHB; dihydrolipoyl dehydrogenase: DLD (104530936); pyruvate dehydrogenase E2 component (dihydrolipoyllysine-residue acetyltransferase): DLAT.
(4) Enzyme N6-(dihydrolipoyl)lysine <=> Enzyme N6-(lipoyl)lysine. Enzyme N6-(dihydrolipoyl)lysine + NAD+ <=> Enzyme N6-(lipoyl)lysine + NADH + H+ (R07618, EC 1.8.1.4). Catalysed by dihydrolipoyl dehydrogenase: DLD.

Further reactions
  alpha-D-Glucose <=> beta-D-Glucose (R01602, EC 5.1.3.3). Catalysed by aldose 1-epimerase: GALM (104527060).
  beta-D-Glucose => beta-D-Glucose 6-phosphate. ATP + beta-D-Glucose <=> ADP + beta-D-Glucose 6-phosphate (R01600, EC 2.7.1.1). Catalysed by hexokinase: 104524158, HK1, HKDC1.
  alpha-D-Glucose 6-phosphate => alpha-D-Glucose. alpha-D-Glucose 6-phosphate + H2O <=> alpha-D-Glucose + Orthophosphate (R01788, EC 3.1.3.9). Catalysed by glucose-6-phosphatase: G6PC2 (104524987), 104520960, 104526188, 104523091.
  alpha-D-Glucose 6-phosphate <=> beta-D-Glucose 6-phosphate (R02739, EC 5.3.1.9). Catalysed by glucose-6-phosphate isomerase: GPI.
  alpha-D-Glucose 6-phosphate <=> beta-D-Fructose 6-phosphate (R02740, EC 5.3.1.9). Catalysed by glucose-6-phosphate isomerase: GPI.
  3-Phospho-D-glyceroyl phosphate <=> 2,3-Bisphospho-D-glycerate (R01662, EC 5.4.2.4). Catalysed by bisphosphoglycerate/phosphoglycerate mutase: BPGM.
  2,3-Bisphospho-D-glycerate <=> 3-Phospho-D-glycerate. 2,3-Bisphospho-D-glycerate + Protein histidine <=> 3-Phospho-D-glycerate + Protein N(tau)-phospho-L-histidine (R01516, EC 5.4.2.11). Catalysed by bisphosphoglycerate/phosphoglycerate mutase: BPGM.
  Acetate => Acetyl-CoA. ATP + Acetate + CoA <=> AMP + Diphosphate + Acetyl-CoA (R00235, EC 6.2.1.1). Catalysed by acetyl-CoA synthetase: ACSS2 (104525884), ACSS1 (104527313), 104528713.
  Acetaldehyde <=> Acetate. Acetaldehyde + NAD+ + H2O <=> Acetate + NADH + H+ (R00710, EC 1.2.1.3). Catalysed by aldehyde dehydrogenase (NAD+): ALDH2 (104521717), ALDH3A2 (104522050); aldehyde dehydrogenase family 9 member A1: ALDH9A1 (104528703); aldehyde dehydrogenase family 7 member A1: ALDH7A1 (104518968).
  Acetaldehyde <=> Acetate. Acetaldehyde + NADP+ + H2O <=> Acetate + NADPH + H+ (R00711, EC 1.2.1.5). Catalysed by aldehyde dehydrogenase (NAD(P)+): 104530884.
  (S)-Lactate <=> Pyruvate. (S)-Lactate + NAD+ <=> Pyruvate + NADH + H+ (R00703, EC 1.1.1.27). Catalysed by L-lactate dehydrogenase: 104518984, LDHB (104521020).
  Ethanol <=> Acetaldehyde. Ethanol + NADP+ <=> Acetaldehyde + NADPH + H+ (R00746, EC 1.1.1.2). Catalysed by alcohol dehydrogenase (NADP+): AKR1A1 (104528055).
  Ethanol <=> Acetaldehyde. Ethanol + NAD+ <=> Acetaldehyde + NADH + H+ (R00754, EC 1.1.1.1). Catalysed by S-(hydroxymethyl)glutathione dehydrogenase / alcohol dehydrogenase: ADH5 (104518643); alcohol dehydrogenase 1/7: 104531898.
  D-Glucose 1-phosphate <=> alpha-D-Glucose 6-phosphate (R00959, EC 5.4.2.2). Catalysed by phosphoglucomutase: PGM1 (104523706); phosphoglucomutase / phosphopentomutase: PGM2 (104521024).

Compounds on the reference map, across all species
Pyruvate; Acetyl-CoA; D-Glucose; Acetate; Oxaloacetate; Thiamin diphosphate; Phosphoenolpyruvate; Acetaldehyde; D-Fructose 6-phosphate; D-Glucose 1-phosphate; Glycerone phosphate; D-Glyceraldehyde 3-phosphate; (S)-Lactate; 3-Phospho-D-glycerate; beta-D-Glucose; 3-Phospho-D-glyceroyl phosphate; alpha-D-Glucose; D-Fructose 1,6-bisphosphate; Ethanol; 2-Phospho-D-glycerate; alpha-D-Glucose 6-phosphate; 2,3-Bisphospho-D-glycerate; beta-D-Glucose 6-phosphate; Salicin; 2-(alpha-Hydroxyethyl)thiamine diphosphate; Arbutin; Arbutin 6-phosphate; Salicin 6-phosphate; Enzyme N6-(lipoyl)lysine; Enzyme N6-(dihydrolipoyl)lysine; [Dihydrolipoyllysine-residue acetyltransferase] S-acetyldihydrolipoyllysine

Modules complete in this genome
  Glycolysis, core module involving three-carbon compounds (M00002)
  Gluconeogenesis, oxaloacetate => fructose-6P (M00003)
  Glycolysis (Embden-Meyerhof pathway), glucose => pyruvate (M00001)
  Pyruvate oxidation, pyruvate => acetyl-CoA (M00307)

Related pathways
  Citrate cycle (TCA cycle); Pentose phosphate pathway; Starch and sucrose metabolism; Pyruvate metabolism; Propanoate metabolism
